# Inositol phosphate metabolism - Citrifermentans bemidjiense
KEGG pathway gbm00562
Organism: Citrifermentans bemidjiense (Prokaryotes > Bacteria > Thermodesulfobacteriota > Citrifermentans)
Genes are placed on KEGG's reference pathway by orthology. The organism may not use every step.
Class: Metabolism > Carbohydrate metabolism

## Reactions
1D-myo-Inositol 3-phosphate => myo-Inositol. 1D-myo-Inositol 3-phosphate + H2O <=> myo-Inositol + Orthophosphate (R01187, EC 3.1.3.25). Catalysed by myo-inositol-1(or 4)-monophosphatase: hisN (Gbem_1510).
Inositol 1-phosphate => myo-Inositol. Inositol 1-phosphate + H2O <=> myo-Inositol + Orthophosphate (R01185, EC 3.1.3.25). Catalysed by myo-inositol-1(or 4)-monophosphatase: hisN.
Glycerone phosphate => D-Glyceraldehyde 3-phosphate. D-Glyceraldehyde 3-phosphate <=> Glycerone phosphate (R01015, EC 5.3.1.1). Catalysed by triosephosphate isomerase (TIM): tpi (Gbem_2338).
myo-Inositol 4-phosphate => myo-Inositol. myo-Inositol 4-phosphate + H2O <=> myo-Inositol + Orthophosphate (R01186, EC 3.1.3.25). Catalysed by myo-inositol-1(or 4)-monophosphatase: hisN.
